EMBL GEMs Alloscardovia macacae UMA81212: Glycine and Serine Metabolism
Organism: Alloscardovia macacae UMA81212
7 reactions and 8 genes.
The model file names no subsystems; reactions are grouped by the subsystem or pathway that their identifiers have in BiGG, VMH, KEGG or MetaCyc, so a group may be only a fragment of its pathway.

1. D-serine dehydrogenase
   NADP+ + D-Serine ⇌ 2-Aminomalonate semialdehyde + H+ + NADPH  (cytosol)
   Genes: WP_086106858.1

2. L-serine dehydrogenase, EC 1.1.1.276
   NADP+ + L-Serine ⇌ 2-Aminomalonate semialdehyde + H+ + NADPH  (cytosol)
   Genes: WP_086106858.1

3. Glycerate kinase, EC 2.7.1.31
   ATP + (R)-Glycerate → D-Glycerate 2-phosphate + ADP + H+  (cytosol)
   Genes: WP_086106070.1

4. Phosphoglycerate dehydrogenase, EC 1.1.1.95
   3-Phospho-D-glycerate + NAD+ → 3-Phosphohydroxypyruvate + H+ + NADH  (cytosol)
   Genes: WP_086105851.1

5. Phosphoserine transaminase, EC 2.6.1.52
   3-Phosphohydroxypyruvate + L-Glutamate → 2-Oxoglutarate + O-Phospho-L-serine  (cytosol)
   Genes: WP_086106777.1

6. Phosphoserine phosphatase (L-serine), EC 3.1.3.3
   H2O + O-Phospho-L-serine → Phosphate + L-Serine  (cytosol)
   Genes: WP_086106017.1 or WP_086106383.1

7. L-serine deaminase, EC 4.3.1.19
   L-Serine → Ammonium + Pyruvate  (cytosol)
   Genes: WP_086106332.1 or WP_086107194.1